# Phytohormone action > strigolactone > biosynthesis

Organism: Oropetium thomaeum
Source: MapMan bin assignment (PLAZA 5.0)

Phytohormone action > strigolactone > biosynthesis > carotenoid cleavage dioxygenase (CCD7) (1):
Ot_Chr6_g12300

Phytohormone action > strigolactone > biosynthesis > carotenoid cleavage dioxygenase (CCD8) (2):
Ot_Chr3_g12476 Ot_Chr3_g12477

Phytohormone action > strigolactone > biosynthesis > monooxygenase (MAX1) (3):
Ot_Chr1_g18935, Ot_Chr2_gn32889, Ot_Chr3_g11484

Phytohormone action > strigolactone > biosynthesis > oxidoreductase (LBO) (2):
Ot_Chr3_gn33584 Ot_Un79_g26942

Identifier: 11.9.1
Parent bin: Phytohormone action > strigolactone
Child terms with annotated genes: Phytohormone action > strigolactone > biosynthesis > carotenoid cleavage dioxygenase (CCD7) (1); Phytohormone action > strigolactone > biosynthesis > carotenoid cleavage dioxygenase (CCD8) (2); Phytohormone action > strigolactone > biosynthesis > monooxygenase (MAX1) (3); Phytohormone action > strigolactone > biosynthesis > oxidoreductase (LBO) (2)
